One subsystem of Gut microbiome atlas model msp_0505, a genome-scale metabolic model of unclassified Oscillibacter (metagenomic species pangenome msp_0505): 6 reactions.
The model file names no subsystems; reactions are grouped by the subsystem or pathway that their identifiers have in BiGG, VMH, KEGG or MetaCyc, so a group may be only a fragment of its pathway.

- CoA + 3-Oxohexanoyl-CoA => Acetyl-CoA + Butyryl-CoA in the cytosol. Acetyl-CoA:acetyl-CoA C-acetyltransferase (EC 2.3.1.9, 2.3.1.16), no gene assigned.
- (S)-3-Hydroxydodecanoyl-CoA <=> H2O + (2E)-Dodecenoyl-CoA in the cytosol. (S)-3-Hydroxydodecanoyl-CoA hydro-lyase (EC 4.2.1.17, 4.2.1.74), no gene assigned.
- (S)-3-Hydroxyhexadecanoyl-CoA <=> H2O + (2E)-Hexadecenoyl-CoA in the cytosol. (S)-3-Hydroxyhexadecanoyl-CoA hydro-lyase (EC 4.2.1.17, 4.2.1.74), no gene assigned.
- (S)-3-Hydroxytetradecanoyl-CoA <=> H2O + (2E)-Tetradecenoyl-CoA in the cytosol. (S)-3-Hydroxytetradecanoyl-CoA hydro-lyase (EC 4.2.1.17, 4.2.1.74), no gene assigned.
- (S)-Hydroxydecanoyl-CoA <=> H2O + (2E)-Decenoyl-CoA in the cytosol. (S)-Hydroxydecanoyl-CoA hydro-lyase (EC 4.2.1.17, 4.2.1.74), no gene assigned.
- (S)-Hydroxyoctanoyl-CoA <=> H2O + (2E)-Octenoyl-CoA in the cytosol. (S)-Hydroxyoctanoyl-CoA hydro-lyase (EC 4.2.1.17, 4.2.1.74), no gene assigned.

Subsystem: Fatty acid elongation